One subsystem of Clostridium_sp__KNHs209_SEED_model (LuisSoares/MMinte), a genome-scale metabolic model of Kineothrix alysoides: 7 reactions and 5 genes.
The model file names no subsystems; reactions are grouped by the subsystem or pathway that their identifiers have in BiGG, VMH, KEGG or MetaCyc, so a group may be only a fragment of its pathway.

1. UDP N acetylmuramoyl L alanyl D glutamate L lysine gamma ligase ADP forming, EC 6.3.2.7
   ATP + L-Lysine + UDP-N-acetylmuramoyl-L-alanyl-D-glutamate ⇌ ADP + Phosphate + H+ + UDP-N-acetylmuramoyl-L-alanyl-D-glutamyl-L-lysine  (cytosol_0)
   Genes: fig|1469948.3.peg.1041

2. Undecaprenyl-diphosphate phosphohydrolase, EC 3.6.1.27
   H2O + Bactoprenyl diphosphate → Phosphate + 2 H+ + Undecaprenylphosphate  (cytosol_0)
   Genes: fig|1469948.3.peg.3728

3. UDPMurAcoyl L Ala D gamma Glu L Lys D Ala D Ala undecaprenyl phosphate phospho N acetylmuramoyl pentapeptide transferase, EC 2.7.8.13
   Undecaprenylphosphate + UDPMurAc(oyl-L-Ala-D-gamma-Glu-L-Lys-D-Ala-D-Ala) ⇌ UMP + MurAc(oyl-L-Ala-D-gamma-Glu-L-Lys-D-Ala-D-Ala)-diphospho- undecaprenol  (cytosol_0)
   Genes: fig|1469948.3.peg.828

4. UDP N acetylmuramoyl L alanyl gamma D glutamyl meso 2 6 diaminopimeloyl D alanyl D alanine undecaprenyl phosphate phospho N acetylmuramoyl pentapeptide transferase, EC 2.7.8.13
   Undecaprenylphosphate + UDP-N-acetylmuramoyl-L-alanyl-D-glutamyl-6-carboxy-L-lysyl-D-alanyl- D-alanine ⇌ UMP + Undecaprenyl-diphospho-N-acetylmuramoyl-L-alanyl-D-glutamyl-meso-2-6-diaminopimeloyl-D-alanyl-D-alanine  (cytosol_0)
   Genes: fig|1469948.3.peg.828

5. UDP N acetyl D glucosamine undecaprenyl diphospho N acetylmuramoyl L alanyl gamma D glutamyl meso 2 6 diaminopimeloyl D alanyl D alanine 4 beta N acetylglucosaminlytransferase, EC 2.4.1.227
   UDP-N-acetylglucosamine + Undecaprenyl-diphospho-N-acetylmuramoyl-L-alanyl-D-glutamyl-meso-2-6-diaminopimeloyl-D-alanyl-D-alanine ⇌ UDP + Undecaprenyl-diphospho-N-acetylmuramoyl--N-acetylglucosamine-L-ala-D-glu-meso-2-6-diaminopimeloyl-D-ala-D-ala  (cytosol_0)
   Genes: fig|1469948.3.peg.3247

6. UDP N acetyl D glucosamine N acetyl alpha D muramyloyl L Ala gamma D Glu L Lys D Ala D Ala diphosphoundecaprenol 4 beta N acetylglucosaminlytransferase, EC 2.4.1.227
   UDP-N-acetylglucosamine + MurAc(oyl-L-Ala-D-gamma-Glu-L-Lys-D-Ala-D-Ala)-diphospho- undecaprenol ⇌ UDP + Undecaprenyl-diphospho-N-acetylmuramoyl-(N-acetylglucosamine)-L-alanyl-gamma-D-glutamyl-L-lysyl-D-alanyl-D-alanine  (cytosol_0)
   Genes: fig|1469948.3.peg.3247

7. Undecaprenyl diphospho N acetylmuramoyl N acetylglucosamine L alanyl gamma D glutamyl L lysyl D alanyl D alanine ammonia ligase ADP forming, EC 6.3.5.-
   ATP + NH3 + Undecaprenyl-diphospho-N-acetylmuramoyl-(N-acetylglucosamine)-L-alanyl-gamma-D-glutamyl-L-lysyl-D-alanyl-D-alanine → ADP + Phosphate + H+ + Undecaprenyl-diphospho-N-acetylmuramoyl-(N-acetylglucosamine)-L-alanyl-D-isoglutaminyl-L-lysyl-D-alanyl-D-alanine  (cytosol_0)
   Genes: fig|1469948.3.peg.67

Subsystem: Peptidoglycan biosynthesis